# Protein homeostasis > ubiquitin-proteasome system > ubiquitin-fold protein conjugation > ubiquitin conjugation (ubiquitylation) > ubiquitin-conjugating E2 protein (UBC)

Organism: Daucus carota
Source: MapMan bin assignment (PLAZA 5.0)

Genes assigned to this bin (17):
- DCAR_025199
- DCAR_008614
- DCAR_021020
- DCAR_030475
- DCAR_020624
- DCAR_027001
- DCAR_013516
- DCAR_011219
- DCAR_011148
- DCAR_016360
- DCAR_022453
- DCAR_027393
- DCAR_013150
- DCAR_030467
- DCAR_013835
- DCAR_007661
- DCAR_009771

Identifier: 19.2.2.1.3
Parent bin: Protein homeostasis > ubiquitin-proteasome system > ubiquitin-fold protein conjugation > ubiquitin conjugation (ubiquitylation)
